Hexose metabolism in Chryseobacterium soli

Class: Carbohydrate metabolism. Proteins placed by automatic annotation (unreviewed entries).

Member: aldose 1-epimerase (EC 5.1.3.3). Genes: IW15_16760 (A0A086A3X4)
  alpha-D-glucose = beta-D-glucose [RHEA:10264]
